One subsystem of 67827.25 (emmamglass/ProbioticsAndWomensHealth), a genome-scale metabolic model of Citrobacter werkmanii: 27 reactions and 36 genes.
The model file names no subsystems; reactions are grouped by the subsystem or pathway that their identifiers have in BiGG, VMH, KEGG or MetaCyc, so a group may be only a fragment of its pathway.
Identifiers like cfd:CFNIH1_08460 are KEGG genes, often of other species, which seem to stand in for this genome's matching genes.

1. Phsophatidyl-L-serine carboxy-lyase, EC 4.1.1.65
   H+ + ps_BS <=> Phosphatidylethanolamine + CO2  (cytosol)
   Genes: cfd:CFNIH1_08460 or tpar:AV541_04870 or lbj:LBJ_1632

2. Phosphatidylethanolamine 2-acylhydrolase, EC 3.1.1.4
   H2O + Phosphatidylethanolamine <=> L-2-Lysophosphatidylethanolamine + Carboxylic acid + H+  (cytosol)
   Genes: cfd:CFNIH1_03760

3. Phosphatidylserine 1-acylhydrolase, EC 3.1.1.32
   H2O + ps_BS <=> 2-Acyl-sn-glycero-3-phosphoserine + Carboxylic acid + H+  (cytosol)
   Genes: cfd:CFNIH1_03760

4. Phosphatidylethanolamine 1-acylhydrolase, EC 3.1.1.32
   H2O + Phosphatidylethanolamine <=> L-1-Lysophosphatidylethanolamine + Carboxylic acid + H+  (cytosol)
   Genes: cfd:CFNIH1_03760

5. L-2-Lysophosphatidylethanolamine aldehydohydrolase, EC 3.1.1.5
   L-1-Lysophosphatidylethanolamine + H2O <=> Glycerophosphoethanolamine + Carboxylic acid + H+  (cytosol)
   Genes: dal:Dalk_2094

6. 1-Acyl-sn-glycero-3-phosphoethanolamine aldehydohydrolase, EC 3.1.1.5
   H2O + L-2-Lysophosphatidylethanolamine <=> Carboxylic acid + H+ + Glycerophosphoethanolamine  (cytosol)
   Genes: dal:Dalk_2094

7. 2-Lysophosphatidylcholine Acylhydrolase, EC 3.1.1.5
   H2O + 2-Lysolecithin <=> Carboxylic acid + H+ + Glycerophosphocholine  (cytosol)
   Genes: dal:Dalk_2094

8. 2-Acyl-sn-glycero-3-phosphocholine acylhydrolase, EC 3.1.1.5
   H2O + 3-Lysolecithin <=> Glycerophosphocholine + H+ + Fatty acid  (cytosol)
   Genes: dal:Dalk_2094

9. Sn-Glycero-3-Phosphocholine Glycerophosphohydrolase, EC 3.1.4.2, 3.1.4.46
   H2O + Glycerophosphocholine => H+ + Glycerol-3-phosphate + Choline  (cytosol)
   Genes: cfd:CFNIH1_04860 or bok:DM82_2743 or cfd:CFNIH1_22785

10. CDPdiacylglycerol:sn-glycerol-3-phosphate 3-phosphatidyltransferase, EC 2.7.8.5
   Glycerol-3-phosphate + CDP-diacylglycerol <=> CMP + H+ + Phosphatidylglycerophosphate  (cytosol)
   Genes: cfd:CFNIH1_20785 or vfi:VF_A0094

11. Phosphatidylglycerophosphate phosphohydrolase, EC 3.1.3.27
   Phosphatidylglycerophosphate + H2O <=> Phosphate + Phosphatidylglycerol  (cytosol)
   Genes: cfd:CFNIH1_18845 or cfd:CFNIH1_12185 or cfd:CFNIH1_24195

12. cardiolipin synthase, EC 2.7.8.-
   2 Phosphatidylglycerol <=> Cardiolipin + Glycerol  (cytosol)
   Genes: cfd:CFNIH1_19325 or peh:Spb1_12200 or cfd:CFNIH1_14065 or msao:MYCSP_10250 or xph:XppCFBP6546_13635

13. RXN-6841, EC 1.1.5.3, 1.1.99.5
   FAD + Glycerol-3-phosphate <=> Glycerone-phosphate + FADH2  (cytosol)
   Genes: cfd:CFNIH1_04770 or crs:FQB35_11585 or cfd:CFNIH1_05060 or cfd:CFNIH1_22795 or cie:AN232_12560 or cfd:CFNIH1_22805 or pdq:CL55_00004990

14. 1.1.1.8-RXN, EC 1.1.1.94
   NAD + Glycerol-3-phosphate <=> NADH + H+ + Glycerone-phosphate  (cytosol)
   Genes: cyo:CD187_00655

15. Glycerol-3-Phosphate Dehydrogenase (Nad(P)+)-(Nadp), EC 1.1.1.94
   NADP + Glycerol-3-phosphate <=> NADPH + H+ + Glycerone-phosphate  (cytosol)
   Genes: cyo:CD187_00655

16. Phosphatidylcholine phosphatidohydrolase, EC 3.1.4.4
   H2O + Lecithin <=> Choline + H+ + 1,2-diacyl-sn-glycerol 3-phosphate  (cytosol)
   Genes: dao:Desac_1349 or mmai:sS8_2624

17. CTP:phosphatidate cytidyltransferase, EC 2.7.7.41
   1,2-diacyl-sn-glycerol 3-phosphate + CTP <=> PPi + CDP-diacylglycerol  (cytosol)
   Genes: cfd:CFNIH1_10555

18. CDPdiacylglycerol phosphatidylhydrolase, EC 3.6.1.26
   H2O + CDP-diacylglycerol <=> CMP + 2 H+ + 1,2-diacyl-sn-glycerol 3-phosphate  (cytosol)
   Genes: cfd:CFNIH1_07185

19. Phosphatidylethanolamine phosphatidohydrolase, EC 3.1.4.4
   H2O + Phosphatidylethanolamine <=> H+ + Aminoethanol + 1,2-diacyl-sn-glycerol 3-phosphate  (cytosol)
   Genes: dao:Desac_1349 or mmai:sS8_2624

20. Ethanolamine Ammonia-Lyase (Acetaldehyde-Forming), EC 4.3.1.7
   Aminoethanol => NH3 + Acetaldehyde  (cytosol)
   Genes: cfd:CFNIH1_23655 or cfd:CFNIH1_23660 or sfl:SF2502 or cfd:CFNIH1_23650

21. Phosphatidylcholine 2-acylhydrolase, EC 3.1.1.4
   Lecithin + H2O <=> 2-Lysolecithin + Fatty acid + H+  (cytosol)
   Genes: cfd:CFNIH1_03760

22. Phosphatidylcholine 1-acylhydrolase, EC 3.1.1.32
   H2O + Lecithin <=> 3-Lysolecithin + H+ + Fatty acid  (cytosol)
   Genes: cfd:CFNIH1_03760

23. Glycerophosphodiester phosphodiesterase (Glycerophosphoethanolamine), EC 3.1.4.2, 3.1.4.46
   H2O + Glycerophosphoethanolamine => H+ + Glycerol-3-phosphate + Aminoethanol  (cytosol)
   Genes: cfd:CFNIH1_04860 or bok:DM82_2743 or cfd:CFNIH1_22785

24. S-Adenosyl-L-methionine:phosphatidylethanolamine N-methyltransferase, EC 2.1.1.17
   S-Adenosyl-L-methionine + Phosphatidylethanolamine <=> Phosphatidyl-N-methylethanolamine + S-Adenosyl-homocysteine + H+  (cytosol)
   Genes: rlu:RLEG12_15550

25. S-Adenosyl-L-Methionine:Phosphatidyl-N-Dimethylethanolamine N-Methyltransferase, EC 2.1.1.71
   Phosphatidyl-N-dimethylethanolamine + S-Adenosyl-L-methionine <=> S-Adenosyl-homocysteine + H+ + Lecithin  (cytosol)
   Genes: rlu:RLEG12_15550

26. Phosphatidyl-N-Methylethanolamine N-Methyltransferase, EC 2.1.1.71
   S-Adenosyl-L-methionine + Phosphatidyl-N-methylethanolamine <=> S-Adenosyl-homocysteine + H+ + Phosphatidyl-N-dimethylethanolamine  (cytosol)
   Genes: rlu:RLEG12_15550

27. Cholinephosphate Cytidylyltransferase, EC 2.7.7.15
   Phosphocholine + CTP <=> CDPcholine + PPi  (cytosol)
   Genes: cfd:CFNIH1_10925

Subsystem: Glycerophospholipid metabolism